Pathway: Cobalamin transport and metabolism - Thalassobaculum sp. OXR-137
KEGG pathway thar04980
Organism: Thalassobaculum sp. OXR-137 (Prokaryotes > Bacteria > Alphaproteobacteria > Thalassobaculum)
Derived from the reference map by orthology, which does not show that the pathway is active here.
Class: Organismal Systems > Digestive system

[Interactions and regulation (reference wiring, genes placed by orthology)]
- T8K17_06190 [MMAB] activates Cob(II)alamin by binding.
- Cobamide coenzyme activates scpA/T8K17_10855 [MUT].
- Cobamide coenzyme binds meaB.
- meaB binds scpA/T8K17_10855 [MUT].

[Genes]
- bmt (T8K17_09455): betaine--homocysteine S-methyltransferase [K00548; EC 2.1.1.13]
- T8K17_10775: methyltetrahydrofolate cobalamin methyltransferase [K00548; EC 2.1.1.13]
- metH (T8K17_10815): methionine synthase [K00548; EC 2.1.1.13]
- T8K17_06190: cob(I)yrinic acid a,c-diamide adenosyltransferase [K00798; EC 2.5.1.17]
- T8K17_10855: methylmalonyl-CoA mutase family protein [K01847; EC 5.4.99.2]
- scpA (T8K17_10860): methylmalonyl-CoA mutase [K01847; EC 5.4.99.2]
- meaB (T8K17_10865): GTPase [K07588; EC 3.6.5.-]
